NAD(+) biosynthesis in Pseudidiomarina donghaiensis

Class: Cofactor biosynthesis. Proteins placed by automatic annotation (unreviewed entries).

Sub-pathway: iminoaspartate from L-aspartate (oxidase route)
Step 1 of 1: L-aspartate oxidase (EC 1.4.3.16). Genes: CWE24_04690 (A0A432XM39)
  L-aspartate + O2 = iminosuccinate + H2O2 [RHEA:25876]

Sub-pathway: quinolinate from iminoaspartate
Step 1 of 1: quinolinate synthase (EC 2.5.1.72). Genes: nadA (CWE24_02570, A0A432XL24)
  iminosuccinate + dihydroxyacetone phosphate = quinolinate + phosphate + 2 H2O + H(+) [RHEA:25888]

Sub-pathway: nicotinate D-ribonucleotide from quinolinate
Step 1 of 1: nicotinate-nucleotide diphosphorylase (carboxylating) (EC 2.4.2.19). Genes: CWE24_01405 (A0A432XKK3)
  nicotinate beta-D-ribonucleotide + CO2 + diphosphate = quinolinate + 5-phospho-alpha-D-ribose 1-diphosphate + 2 H(+) [RHEA:12733]

Sub-pathway: deamido-NAD(+) from nicotinate D-ribonucleotide
Step 1 of 1: nicotinate-nucleotide adenylyltransferase (EC 2.7.7.18). Genes: nadD (CWE24_03370, A0A432XLI3)
  nicotinate beta-D-ribonucleotide + ATP + H(+) = deamido-NAD(+) + diphosphate [RHEA:22860]

Sub-pathway: NAD(+) from deamido-NAD(+) (L-Gln route)
Step 1 of 1: NAD(+) synthase (glutamine-hydrolyzing) (EC 6.3.5.1). Genes: nadE (CWE24_09680, A0A432XFN5)
  deamido-NAD(+) + L-glutamine + ATP + H2O = L-glutamate + AMP + diphosphate + NAD(+) + H(+) [RHEA:24384]
